MapMan bin: Enzyme classification > EC_1 oxidoreductases > EC_1.3 oxidoreductase acting on CH-CH group of donor
Species: Daucus carota
Database: MapMan bin assignment (PLAZA 5.0)
Identifier: 50.1.3
Parent bin: Enzyme classification > EC_1 oxidoreductases

Genes assigned to this bin (42):
DCAR_001151, DCAR_001153, DCAR_001154, DCAR_001465, DCAR_001466, DCAR_001471, DCAR_001473, DCAR_001569, DCAR_004250, DCAR_004251, DCAR_004746, DCAR_006469, DCAR_006471, DCAR_006472, DCAR_008065, DCAR_008190, DCAR_009188, DCAR_009451, DCAR_011518, DCAR_011519, DCAR_011520, DCAR_012218, DCAR_012220, DCAR_013828, DCAR_013829,
DCAR_013955, DCAR_014656, DCAR_015042, DCAR_015282, DCAR_015283, DCAR_016070, DCAR_018050, DCAR_018211, DCAR_018212, DCAR_018486, DCAR_020921, DCAR_021768, DCAR_022031, DCAR_022982, DCAR_023783, DCAR_027506, DCAR_028977
